L-phenylalanine degradation in Pseudoduganella lurida

Class: Amino-acid degradation. Proteins placed by automatic annotation (unreviewed entries).

Sub-pathway: acetoacetate and fumarate from L-phenylalanine
Step 4 of 6: homogentisate 1,2-dioxygenase (EC 1.13.11.5). Genes: hmgA (IP91_00921, A0A562RLB9)
  homogentisate + O2 = 4-maleylacetoacetate + H(+) [RHEA:15449]

Not placed at a step:
Other members. Genes: IP91_00922 (A0A562RLE7)
